One subsystem of Gut microbiome atlas model msp_0130, a genome-scale metabolic model of Candidatus Gastranaerophilales bacterium x14 (metagenomic species pangenome msp_0130): 5 reactions.
The model file names no subsystems; reactions are grouped by the subsystem or pathway that their identifiers have in BiGG, VMH, KEGG or MetaCyc, so a group may be only a fragment of its pathway.

- NADP + Isocitrate → NADPH + CO2 + 2-Oxoglutarate in the cytosol. Isocitrate:NADP+ oxidoreductase (decarboxylating) (EC 1.1.1.42), no gene assigned.
- H2O + Cys-Gly ⇌ Glycine + L-Cysteine in the cytosol. membrane alanyl aminopeptidase (EC 3.4.11.2, 3.4.11.1, 3.4.11.23, 3.4.13.3), no gene assigned.
- ATP + Glycine + gamma-Glutamylcysteine → ADP + Phosphate + GSH + H+ in the cytosol. gamma-L-Glutamyl-L-cysteine:glycine ligase (ADP-forming) (EC 6.3.2.3), no gene assigned.
- ATP + L-Glutamate + L-Cysteine → ADP + Phosphate + H+ + gamma-Glutamylcysteine in the cytosol. L-Glutamate:L-cysteine gamma-ligase (ADP-forming) (EC 6.3.2.2), no gene assigned.
- S-Adenosylmethioninamine + Cadaverine → H+ + 5-Methylthioadenosine + Aminopropylcadaverine in the cytosol. S-adenosylmethioninamine:cadaverine 3-aminopropyltransferase (EC 2.5.1.16), no gene assigned.

Subsystem: Glutathione metabolism